# Breast cancer - Macaca fascicularis (crab-eating macaque)
KEGG pathway mcf05224
Organism: Macaca fascicularis (crab-eating macaque) (Eukaryotes > Animals > Mammals > Primates)
Projected from a reference pathway through KEGG orthologs, so not all of it need apply to this organism.
Class: Human Diseases > Cancer: specific types

Breast cancer is the leading cause of cancer death among women worldwide. The vast majority of breast cancers are carcinomas that originate from cells lining the milk-forming ducts of the mammary gland. The molecular subtypes of breast cancer, which are based on the presence or absence of hormone receptors (estrogen and progesterone subtypes) and human epidermal growth factor receptor-2 (HER2), include: hormone receptor positive and HER2 negative (luminal A subtype), hormone receptor positive and HER2 positive (luminal B subtype), hormone receptor negative and HER2 positive (HER2 positive), and hormone receptor negative and HER2 negative (basal-like or triple-negative breast cancers (TNBCs)). Hormone receptor positive breast cancers are largely driven by the estrogen/ER pathway. In HER2 positive breast tumours, HER2 activates the PI3K/AKT and the RAS/RAF/MAPK pathways, and stimulate cell growth, survival and differentiation. In patients suffering from TNBC, the deregulation of various signalling pathways (Notch and Wnt/beta-catenin), EGFR protein have been confirmed. In the case of breast cancer only 8% of all cancers are hereditary, a phenomenon linked to genetic changes in BRCA1 or BRCA2. Somatic mutations in only three genes (TP53, PIK3CA and GATA3) occurred at >10% incidence across all breast cancers.

Interactions and regulation (reference wiring, genes placed by orthology)
  Key: -> activation, -| inhibition, => induced expression, =| repressed expression, --- binding, -+- dissociation, ..> indirect effect, -/- lost interaction, ... state change.
  Estradiol-17beta --- the complex of NCOA1/NCOA3 + FOS/JUN/SP1 + ESR1/ESR2
  ESR1/ESR2 => CCND1; MYC
  Estradiol-17beta --- ESR1/ESR2
  Progesterone --- PGR
  Estradiol-17beta --- the complex of NCOA1/NCOA3 + ESR1/ESR2
  Progesterone --- the complex of PGR + NCOA1/NCOA3
  FGF1 group (FGF1, FGF2, FGF6, FGF16, FGF22, FGF7, FGF3, FGF4, FGF17, FGF20, FGF8, FGF9, FGF18, FGF10, FGF5, FGF19, FGF21, FGF23) -> FGFR1
  FGFR1 -> SHC1 group (SHC1, SHC2, SHC3, SHC4); PIK3CA group (PIK3CA, PIK3CB, PIK3CD, PIK3R1, PIK3R2, PIK3R3)
  SHC1 group -> GRB2
  GRB2 -> SOS1/SOS2
  SOS1/SOS2 -> HRAS/KRAS/NRAS
  HRAS/KRAS/NRAS -> ARAF/BRAF/RAF1
  ARAF/BRAF/RAF1 -> MAP2K1/MAP2K2 (phosphorylation)
  MAP2K1/MAP2K2 -> MAPK3/MAPK1 (phosphorylation)
  PIK3CA group -> Phosphatidylinositol-3,4,5-trisphosphate
  Phosphatidylinositol-3,4,5-trisphosphate -> AKT2/AKT1/AKT3
  AKT2/AKT1/AKT3 -> MTOR (indirect effect)
  MTOR -> RPS6KB1/RPS6KB2
  ERBB2 -> SHC1 group; PIK3CA group
  PTEN -| Phosphatidylinositol-3,4,5-trisphosphate (dephosphorylation)
  PGR => WNT1/WNT4; TNFSF11
  IGF1 -> IGF1R
  IGF1R -> SHC1 group; PIK3CA group
  EGF -> EGFR
  EGFR -> SHC1 group; PIK3CA group
  TP53 -/- CDKN1A; GADD45B/GADD45A/GADD45G; BAX; BAK1; DDB2; POLK
  the complex of CDK4/CDK6 + CCND1 phosphorylates RB1
  RB1 -+- E2F1/E2F2/E2F3
  JAG1/JAG2 -> NOTCH1 group (NOTCH1, NOTCH2, NOTCH3, NOTCH4)
  NOTCH1 group => ERBB2; HES1/HES5; HEY2/HEYL/HEY1; FLT4
  HES1/HES5 => CCND1; CDKN1A; MYC; NFKB2; ERBB2
  HEY2/HEYL/HEY1 => CCND1; CDKN1A; MYC; NFKB2; ERBB2
  KIT -> SHC1 group; PIK3CA group
  DLL3/DLL4/DLL1 -> NOTCH1 group
  WNT2 group (WNT2, WNT2B, WNT3, WNT3A, WNT4, WNT5B, WNT5A, WNT6, WNT7B, WNT7A, WNT8A, WNT8B, WNT9A, WNT9B, WNT10B, WNT10A, WNT11, WNT16, WNT1) -> the complex of LRP6/LRP5 + FZD1 group (FZD1, FZD7, FZD2, FZD3, FZD4, FZD8, FZD5, FZD6, FZD10, FZD9)
  FZD1 group -> DVL3/DVL1/DVL2
  DVL3/DVL1/DVL2 -| GSK3B
  GSK3B -| CTNNB1 (phosphorylation)
  GSK3B --- AXIN1/AXIN2
  AXIN1/AXIN2 --- APC2/APC
  CTNNB1 --- CSNK1A1/CSNK1A1L
  CTNNB1 -> TCF7 group (TCF7, TCF7L1, TCF7L2, LEF1)
  TCF7 group => MYC; CCND1
  FRAT1/FRAT2 --- DVL3/DVL1/DVL2

Genes
  WNT2 (102129174): protein Wnt-2 isoform X1 [K00182]
  WNT2B (102130917): protein Wnt-2b [K00182]
  WNT3 (102129654): proto-oncogene Wnt-3 isoform X1 [K00312]
  WNT3A (102131688): protein Wnt-3a isoform X1 [K00312]
  WNT4 (102143058): protein Wnt-4 isoform X1 [K00408]
  WNT5B (102129552): protein Wnt-5b isoform X1 [K00444]
  WNT5A (102146380): protein Wnt-5a isoform X1 [K00444]
  WNT6 (102132660): protein Wnt-6 [K00445]
  WNT7B (102135636): protein Wnt-7b isoform X2 [K00572]
  WNT7A (102137321): protein Wnt-7a isoform X1 [K00572]
  WNT8A (102120527): protein Wnt-8a isoform X1 [K00714]
  WNT8B (102121324): protein Wnt-8b [K00714]
  PIK3CA (102122725): phosphatidylinositol 4,5-bisphosphate 3-kinase catalytic subunit alpha isoform isoform X1 [K00922; EC 2.7.1.153]
  PIK3CB (102142026): phosphatidylinositol 4,5-bisphosphate 3-kinase catalytic subunit beta isoform [K00922; EC 2.7.1.153]
  PIK3CD (102143464): phosphatidylinositol 4,5-bisphosphate 3-kinase catalytic subunit delta isoform isoform X1 [K00922; EC 2.7.1.153]
  WNT9A (101867270): protein Wnt-9a isoform X1 [K01064]
  WNT9B (102130297): protein Wnt-9b [K01064]
  PTEN (101867036): phosphatidylinositol 3,4,5-trisphosphate 3-phosphatase and dual-specificity protein phosphatase PTEN [K01110; EC 3.1.3.16, 3.1.3.48, 3.1.3.67]
  WNT10B (102121241): protein Wnt-10b isoform X2 [K01357]
  WNT10A (102133672): protein Wnt-10a [K01357]
  WNT11 (102130649): protein Wnt-11 isoform X2 [K01384]
  WNT16 (102142460): protein Wnt-16 [K01558]
  APC2 (102123489): adenomatous polyposis coli protein 2 isoform X3 [K02085]
  APC (102126553): adenomatous polyposis coli protein isoform X7 [K02085]
  CDK4 (101925733): cyclin-dependent kinase 4 [K02089; EC 2.7.11.22]
  CDK6 (102140874): cyclin-dependent kinase 6 [K02091; EC 2.7.11.22]
  CTNNB1 (102146984): catenin beta-1 isoform X1 [K02105]
  AXIN1 (102142970): axin-1 isoform X1 [K02157]
  BAX (102132255): apoptosis regulator BAX isoform X7 [K02159]
  FZD2 (102121830): frizzled-2 [K02235]
  FZD3 (102115052): frizzled-3 isoform X2 [K02329]
  DVL3 (102130032): segment polarity protein dishevelled homolog DVL-3 isoform X1 [K02353]
  DVL1 (102138928): segment polarity protein dishevelled homolog DVL-1 isoform X2 [K02353]
  DVL2 (102143975): segment polarity protein dishevelled homolog DVL-2 isoform X1 [K02353]
  FZD4 (102134081): frizzled-4 isoform X2 [K02354]
  FZD8 (102129777): frizzled-8 [K02375]
  FZD5 (102143139): frizzled-5 [K02375]
  FZD6 (102131578): frizzled-6 isoform X1 [K02376]
  FZD1 (102123369): frizzled-1 [K02432]
  FZD7 (102128172): frizzled-7 [K02432]
  NOTCH1 (102138307): neurogenic locus notch homolog protein 1 [K02599]
  TCF7 (102142248): LOW QUALITY PROTEIN: transcription factor 7 [K02620]
  PIK3R1 (101866246): phosphatidylinositol 3-kinase regulatory subunit alpha isoform X2 [K02649]
  PIK3R2 (102124804): phosphatidylinositol 3-kinase regulatory subunit beta [K02649]
  PIK3R3 (102137291): phosphatidylinositol 3-kinase regulatory subunit gamma isoform X1 [K02649]
  HRAS (102118744): GTPase HRas [K02833]
  FZD10 (102127626): frizzled-10 [K02842]
  FZD9 (102142058): frizzled-9 [K02842]
  LRP6 (102144265): low-density lipoprotein receptor-related protein 6 isoform X1 [K03068]
  LRP5 (102145061): low-density lipoprotein receptor-related protein 5 isoform X6 [K03068]
  FRAT1 (102117805): proto-oncogene FRAT1 [K03069]
  GSK3B (102133756): glycogen synthase kinase-3 beta isoform X1 [K03083; EC 2.7.11.26]
  FRAT2 (102118171): GSK-3-binding protein FRAT2 [K03096]
  SOS1 (102135079): son of sevenless homolog 1 isoform X1 [K03099]
  SOS2 (102138313): son of sevenless homolog 2 isoform X1 [K03099]
  WNT1 (102120871): proto-oncogene Wnt-1 [K03209]
  POLK (101925142): DNA polymerase kappa isoform X1 [K03511; EC 2.7.7.7]
  EGF (102123415): pro-epidermal growth factor isoform X1 [K04357]
  FGF6 (102120710): fibroblast growth factor 6 [K04358]
  FGF16 (102121261): fibroblast growth factor 16 [K04358]
  FGF22 (102127718): fibroblast growth factor 22 isoform X3 [K04358]
  FGF7 (102131922): fibroblast growth factor 7 [K04358]
  FGF3 (102134212): fibroblast growth factor 3 [K04358]
  FGF4 (102134588): fibroblast growth factor 4 [K04358]
  FGF17 (102137925): fibroblast growth factor 17 isoform X1 [K04358]
  FGF20 (102138682): fibroblast growth factor 20 [K04358]
  FGF8 (102140602): fibroblast growth factor 8 isoform X1 [K04358]
  FGF9 (102140725): fibroblast growth factor 9 [K04358]
  FGF18 (102141473): fibroblast growth factor 18 isoform X1 [K04358]
  FGF10 (102143550): fibroblast growth factor 10 [K04358]
  FGF5 (102146180): fibroblast growth factor 5 isoform X1 [K04358]
  EGFR (102138724): epidermal growth factor receptor isoform X1 [K04361; EC 2.7.10.1]
  FGFR1 (102144714): fibroblast growth factor receptor 1 isoform X12 [K04362; EC 2.7.10.1]
  GRB2 (102118276): growth factor receptor-bound protein 2 isoform X1 [K04364]
  BRAF (101866436): serine/threonine-protein kinase B-raf isoform X1 [K04365; EC 2.7.11.1]
  RAF1 (102125312): RAF proto-oncogene serine/threonine-protein kinase isoform X1 [K04366; EC 2.7.11.1]
  MAP2K1 (102141214): dual specificity mitogen-activated protein kinase kinase 1 isoform X1 [K04368; EC 2.7.12.2]
  MAP2K2 (102140855): dual specificity mitogen-activated protein kinase kinase 2 isoform X1 [K04369; EC 2.7.12.2]
  MAPK3 (102116996): mitogen-activated protein kinase 3 isoform X1 [K04371; EC 2.7.11.24]
  MAPK1 (102145011): mitogen-activated protein kinase 1 [K04371; EC 2.7.11.24]
  MYC (102127966): myc proto-oncogene protein [K04377]
  FOS (102143716): protein C-Fos [K04379]
  AXIN2 (102129656): axin-2 isoform X2 [K04385]
  GADD45B (102115080): growth arrest and DNA damage-inducible protein GADD45 beta [K04402]
  GADD45A (102128083): growth arrest and DNA damage-inducible protein GADD45 alpha [K04402]
  GADD45G (102135480): growth arrest and DNA damage-inducible protein GADD45 gamma [K04402]
  JUN (102126446): transcription factor Jun [K04448]
  TP53 (102135998): cellular tumor antigen P53 [K04451]
  AKT2 (102132744): RAC-beta serine/threonine-protein kinase isoform X1 [K04456; EC 2.7.11.1]
  AKT1 (102142406): RAC-alpha serine/threonine-protein kinase [K04456; EC 2.7.11.1]
  AKT3 (102144461): RAC-gamma serine/threonine-protein kinase isoform X4 [K04456; EC 2.7.11.1]
  NFKB2 (102122485): nuclear factor NF-kappa-B p100 subunit isoform X1 [K04469]
  TCF7L1 (102125513): transcription factor 7-like 1 isoform X2 [K04490]
  TCF7L2 (102116470): transcription factor 7-like 2 isoform X1 [K04491]
  LEF1 (101925349): lymphoid enhancer-binding factor 1 isoform X2 [K04492]
  CCND1 (102135329): G1/S-specific cyclin-D1 [K04503]
  SP1 (102115996): transcription factor Sp1 isoform X3 [K04684]
  RPS6KB1 (101925564): ribosomal protein S6 kinase beta-1 isoform X2 [K04688; EC 2.7.11.1]
  RPS6KB2 (102134845): ribosomal protein S6 kinase beta-2 isoform X1 [K04688; EC 2.7.11.1]
  ERBB2 (102146608): receptor tyrosine-protein kinase ErbB-2 isoform X1 [K05083; EC 2.7.10.1]
  IGF1R (102130142): insulin-like growth factor 1 receptor isoform X1 [K05087; EC 2.7.10.1]
  KIT (102137242): mast/stem cell growth factor receptor Kit isoform X1 [K05091; EC 2.7.10.1]
  FLT4 (102123168): vascular endothelial growth factor receptor 3 isoform X1 [K05097; EC 2.7.10.1]
  IGF1 (102128018): insulin-like growth factor 1 isoform X3 [K05459]
  TNFSF11 (102137946): tumor necrosis factor ligand superfamily member 11 [K05473]
  DLL3 (102115332): delta-like protein 3 isoform X1 [K06051]
  DLL4 (102125764): delta-like protein 4 [K06051]
  DLL1 (102145271): delta-like protein 1 [K06051]
  JAG1 (102132875): protein jagged-1 isoform X1 [K06052]
  HES1 (102146862): transcription factor HES-1 [K06054]
  HES5 (102143983): transcription factor HES-5 isoform X1 [K06055]
  SHC1 (102142777): SHC-transforming protein 1 isoform X1 [K06279]
  RB1 (102145859): retinoblastoma-associated protein isoform X1 [K06618]
  E2F3 (102138138): transcription factor E2F3 isoform X1 [K06620]
  CDKN1A (102136063): cyclin-dependent kinase inhibitor 1 [K06625]
  MTOR (102128371): serine/threonine-protein kinase mTOR isoform X1 [K07203; EC 2.7.11.1]
  KRAS (102131483): GTPase KRas isoform X1 [K07827]
  NRAS (102137913): GTPase NRas [K07828]
  ESR1 (102115223): estrogen receptor isoform X1 [K08550]
  ESR2 (102143451): estrogen receptor beta isoform X1 [K08551]
  PGR (102128337): progesterone receptor [K08556]
  BRCA2 (102140332): breast cancer type 2 susceptibility protein isoform X2 [K08775]
  ARAF (101925249): serine/threonine-protein kinase A-Raf isoform X2 [K08845; EC 2.7.11.1]
  CSNK1A1 (102118238): casein kinase I isoform X2 [K08957; EC 2.7.11.1]
  CSNK1A1L (102140841): casein kinase I [K08957; EC 2.7.11.1]
  HEY2 (102121748): hairy/enhancer-of-split related with YRPW motif protein 2 [K09091]
  HEYL (102133602): hairy/enhancer-of-split related with YRPW motif-like protein [K09091]
  HEY1 (102137167): hairy/enhancer-of-split related with YRPW motif protein 1 isoform X1 [K09091]
  NCOA1 (101925525): nuclear receptor coactivator 1 isoform X1 [K09101; EC 2.3.1.48]
  E2F2 (102128093): transcription factor E2F2 isoform X1 [K09389]
  DDB2 (102124623): DNA damage-binding protein 2 isoform X1 [K10140]
  BRCA1 (102121313): breast cancer type 1 susceptibility protein isoform X2 [K10605; EC 2.3.2.27]
  NCOA3 (102145890): nuclear receptor coactivator 3 isoform X1 [K11256; EC 2.3.1.48]
  BAK1 (102142357): bcl-2 homologous antagonist/killer isoform X1 [K14021]
  SHC2 (102125325): SHC-transforming protein 2 isoform X1 [K17447]
  SHC3 (102130150): SHC-transforming protein 3 isoform X1 [K17448]
  SHC4 (102130383): SHC-transforming protein 4 isoform X1 [K17449]
  E2F1 (102146018): transcription factor E2F1 [K17454]
  FGF1 (102134593): fibroblast growth factor 1 isoform X1 [K18496]
  FGF2 (102133679): fibroblast growth factor 2 [K18497]
  NOTCH2 (101864989): neurogenic locus notch homolog protein 2 isoform X1 [K20994]
  NOTCH3 (102120202): neurogenic locus notch homolog protein 3 [K20995]
  NOTCH4 (101866845): neurogenic locus notch homolog protein 4 isoform X5 [K20996]
  JAG2 (102119283): protein jagged-2 isoform X1 [K21635]
  FGF23 (102120346): fibroblast growth factor 23 isoform X1 [K22428]
  FGF21 (102126624): fibroblast growth factor 21 [K22429]
  FGF19 (102134957): fibroblast growth factor 19 [K22603]
